# Valine, leucine and isoleucine biosynthesis - Neisseria canis
KEGG pathway nci00290
Organism: Neisseria canis (Prokaryotes > Bacteria > Betaproteobacteria > Neisseria)
Derived from the reference map by orthology, which does not show that the pathway is active here.
Class: Metabolism > Amino acid metabolism

Valine/isoleucine biosynthesis, pyruvate => valine / 2-oxobutanoate => isoleucine (module M00019, complete in this genome):
1. Pyruvate => (S)-2-Acetolactate. (S)-2-Acetolactate + CO2 <=> 2 Pyruvate (R00226, EC 2.2.1.6). Catalysed by acetolactate synthase I/II/III large subunit: ilvI (NCTC10296_01382); acetolactate synthase I/III small subunit: ilvH (NCTC10296_01383).
2. (S)-2-Acetolactate <=> 3-Hydroxy-3-methyl-2-oxobutanoic acid (R05071, EC 1.1.1.86). Catalysed by ketol-acid reductoisomerase: ilvC (NCTC10296_01385).
3. 3-Hydroxy-3-methyl-2-oxobutanoic acid <=> (R)-2,3-Dihydroxy-3-methylbutanoate. (R)-2,3-Dihydroxy-3-methylbutanoate + NADP+ <=> 3-Hydroxy-3-methyl-2-oxobutanoic acid + NADPH + H+ (R04440, EC 1.1.1.86). Catalysed by ketol-acid reductoisomerase: ilvC.
  Alternative to steps 2-3: (S)-2-Acetolactate => (R)-2,3-Dihydroxy-3-methylbutanoate. (R)-2,3-Dihydroxy-3-methylbutanoate + NADP+ <=> (S)-2-Acetolactate + NADPH + H+ (R04439, EC 1.1.1.86). Catalysed by ketol-acid reductoisomerase: ilvC.
4. (R)-2,3-Dihydroxy-3-methylbutanoate => 3-Methyl-2-oxobutanoic acid. (R)-2,3-Dihydroxy-3-methylbutanoate <=> 3-Methyl-2-oxobutanoic acid + H2O (R04441, EC 4.2.1.9). Catalysed by dihydroxy-acid dehydratase: ilvD_2 (NCTC10296_01686).
5. 3-Methyl-2-oxobutanoic acid => L-Valine. L-Valine + 2-Oxoglutarate <=> 3-Methyl-2-oxobutanoic acid + L-Glutamate (R01214, EC 2.6.1.42). Catalysed by branched-chain amino acid aminotransferase: ilvE (NCTC10296_01089).
6. New starting compound: 2-Oxobutanoate => (S)-2-Aceto-2-hydroxybutanoate. Pyruvate + 2-Oxobutanoate <=> (S)-2-Aceto-2-hydroxybutanoate + CO2 (R08648, EC 2.2.1.6). Catalysed by acetolactate synthase I/II/III large subunit: ilvI; acetolactate synthase I/III small subunit: ilvH.
7. (S)-2-Aceto-2-hydroxybutanoate <=> (R)-3-Hydroxy-3-methyl-2-oxopentanoate (R05069, EC 1.1.1.86). Catalysed by ketol-acid reductoisomerase: ilvC.
8. (R)-3-Hydroxy-3-methyl-2-oxopentanoate <=> (R)-2,3-Dihydroxy-3-methylpentanoate. (R)-2,3-Dihydroxy-3-methylpentanoate + NADP+ <=> (R)-3-Hydroxy-3-methyl-2-oxopentanoate + NADPH + H+ (R05068, EC 1.1.1.86). Catalysed by ketol-acid reductoisomerase: ilvC.
9. (R)-2,3-Dihydroxy-3-methylpentanoate => (S)-3-Methyl-2-oxopentanoic acid. (R)-2,3-Dihydroxy-3-methylpentanoate <=> (S)-3-Methyl-2-oxopentanoic acid + H2O (R05070, EC 4.2.1.9). Catalysed by dihydroxy-acid dehydratase: ilvD_2.
10. (S)-3-Methyl-2-oxopentanoic acid => L-Isoleucine. L-Isoleucine + 2-Oxoglutarate <=> (S)-3-Methyl-2-oxopentanoic acid + L-Glutamate (R02199, EC 2.6.1.42). Catalysed by branched-chain amino acid aminotransferase: ilvE.

Leucine biosynthesis, 2-oxoisovalerate => 2-oxoisocaproate (module M00432, complete in this genome):
1. 3-Methyl-2-oxobutanoic acid + Acetyl-CoA => alpha-Isopropylmalate. alpha-Isopropylmalate + CoA <=> Acetyl-CoA + 3-Methyl-2-oxobutanoic acid + H2O (R01213, EC 2.3.3.13). Catalysed by 2-isopropylmalate synthase: leuA (NCTC10296_01192).
2. alpha-Isopropylmalate <=> (2R,3S)-3-Isopropylmalate. alpha-Isopropylmalate <=> 2-Isopropylmaleate + H2O (R03968, EC 4.2.1.33). Catalysed by 3-isopropylmalate/(R)-2-methylmalate dehydratase large subunit: leuC (NCTC10296_01716); 3-isopropylmalate/(R)-2-methylmalate dehydratase small subunit: leuD1 (NCTC10296_01714). Then: (2R,3S)-3-Isopropylmalate <=> 2-Isopropylmaleate + H2O (R04001, EC 4.2.1.33). Catalysed by 3-isopropylmalate/(R)-2-methylmalate dehydratase large subunit: leuC; 3-isopropylmalate/(R)-2-methylmalate dehydratase small subunit: leuD1.
3. (2R,3S)-3-Isopropylmalate => 4-Methyl-2-oxopentanoate. (2R,3S)-3-Isopropylmalate + NAD+ <=> (2S)-2-Isopropyl-3-oxosuccinate + NADH + H+ (R04426, EC 1.1.1.85). Catalysed by 3-isopropylmalate dehydrogenase: leuB (NCTC10296_01713). Then: 4-Methyl-2-oxopentanoate + CO2 <=> (2S)-2-Isopropyl-3-oxosuccinate (R01652). Non-enzymatic.

Isoleucine biosynthesis, pyruvate => 2-oxobutanoate (module M00535, partly present):
1. Pyruvate => (R)-2-Methylmalate. Reaction R07399. No gene is listed for this step.
2. (R)-2-Methylmalate => 2-Methylmaleate. (R)-2-Methylmalate <=> 2-Methylmaleate + H2O (R03896, EC 4.2.1.35). Catalysed by 3-isopropylmalate/(R)-2-methylmalate dehydratase large subunit: leuC; 3-isopropylmalate/(R)-2-methylmalate dehydratase small subunit: leuD1.
3. 2-Methylmaleate => D-erythro-3-Methylmalate. 2-Methylmaleate + H2O <=> D-erythro-3-Methylmalate (R03898, EC 4.2.1.35). Catalysed by 3-isopropylmalate/(R)-2-methylmalate dehydratase large subunit: leuC; 3-isopropylmalate/(R)-2-methylmalate dehydratase small subunit: leuD1.
4. D-erythro-3-Methylmalate => 2-Oxobutanoate. 2-Oxobutanoate + CO2 + NADH + H+ <=> D-erythro-3-Methylmalate + NAD+ (R00994, EC 1.1.1.85). Catalysed by 3-isopropylmalate dehydrogenase: leuB.

Further reactions:
  L-Threonine => 2-Oxobutanoate. L-Threonine <=> 2-Oxobutanoate + Ammonia (R00996, EC 4.3.1.19). Catalysed by threonine dehydratase: ilvA (NCTC10296_02147).
  3-Methyl-2-oxobutanoic acid <=> L-Valine. L-Valine + Pyruvate <=> 3-Methyl-2-oxobutanoic acid + L-Alanine (R01215, EC 2.6.1.66). Catalysed by alanine-synthesizing transaminase: NCTC10296_01048.
  L-Leucine <=> 4-Methyl-2-oxopentanoate. L-Leucine + 2-Oxoglutarate <=> 4-Methyl-2-oxopentanoate + L-Glutamate (R01090, EC 2.6.1.42). Catalysed by branched-chain amino acid aminotransferase: ilvE.

Modules complete in this genome:
  Valine/isoleucine biosynthesis, pyruvate => valine / 2-oxobutanoate => isoleucine (M00019)
  Isoleucine biosynthesis, threonine => 2-oxobutanoate => isoleucine (M00570)
  Leucine biosynthesis, 2-oxoisovalerate => 2-oxoisocaproate (M00432)
